EMBL GEMs Okibacterium fritillariae VKM Ac 2059: Threonine and Lysine Metabolism
Organism: Okibacterium fritillariae VKM Ac 2059
13 reactions and 19 genes.
The model file names no subsystems; reactions are grouped by the subsystem or pathway that their identifiers have in BiGG, VMH, KEGG or MetaCyc, so a group may be only a fragment of its pathway.

- L-Aspartate + ATP <=> 4-Phospho-L-aspartate + ADP in the cytosol. Aspartate kinase (EC 2.7.2.4), encoded by WP_077055147.1.
- L-Aspartate 4-semialdehyde + NADP+ + Phosphate <=> 4-Phospho-L-aspartate + H+ + NADPH in the cytosol. Aspartate-semialdehyde dehydrogenase (EC 1.2.1.11), encoded by WP_079728106.1.
- L-Allo-threonine + NADP+ <=> L-2-Amino-3-oxobutanoate + H+ + NADPH in the cytosol. L-allo-threonine dehydrogenase (EC 1.1.1.381), encoded by WP_079728318.1 or WP_079728323.1.
- L-Homoserine + NADP+ <=> L-Aspartate 4-semialdehyde + H+ + NADPH in the cytosol. Homoserine dehydrogenase (NADPH) (EC 1.1.1.3), encoded by WP_079728350.1.
- L-Aspartate 4-semialdehyde + Pyruvate => 2,3-Dihydrodipicolinate + H+ + 2 H2O in the cytosol. Dihydrodipicolinate synthase, encoded by WP_077052833.1 or WP_077053461.1 or WP_079728829.1.
- 2,3-Dihydrodipicolinate + H+ + NADPH => NADP+ + 2,3,4,5-Tetrahydrodipicolinate in the cytosol. Dihydrodipicolinate reductase (NADPH) (EC 1.3.1.26), encoded by WP_079728414.1.
- H2O + Succinyl-CoA + 2,3,4,5-Tetrahydrodipicolinate => CoA + N-Succinyl-2-L-amino-6-oxoheptanedioate in the cytosol. Tetrahydrodipicolinate succinylase (EC 2.3.1.117), encoded by WP_079727225.1 or WP_079728150.1.
- 2-Oxoglutarate + N-Succinyl-LL-2,6-diaminoheptanedioate <=> L-Glutamate + N-Succinyl-2-L-amino-6-oxoheptanedioate in the cytosol. Succinyldiaminopimelate transaminase (EC 2.6.1.17), encoded by WP_079727223.1 or WP_079727248.1.
- ATP + L-Homoserine => ADP + H+ + O-Phospho-L-homoserine in the cytosol. Homoserine kinase (EC 2.7.1.39), encoded by WP_079728352.1.
- H2O + O-Phospho-L-homoserine => Phosphate + L-Threonine in the cytosol. Threonine synthase (EC 4.2.3.1), encoded by WP_079728351.1.
- H2O + N-Succinyl-LL-2,6-diaminoheptanedioate => LL-2,6-Diaminoheptanedioate + Succinate in the cytosol. Succinyl-diaminopimelate desuccinylase (EC 3.5.1.18), encoded by WP_079727677.1 or WP_079728568.1.
- LL-2,6-Diaminoheptanedioate <=> Meso-2,6-Diaminoheptanedioate in the cytosol. Diaminopimelate epimerase (EC 5.1.1.7), encoded by WP_079728429.1.
- Meso-2,6-Diaminoheptanedioate + H+ => CO2 + L-Lysine in the cytosol. Diaminopimelate decarboxylase (EC 4.1.1.20), encoded by WP_079728349.1.

Genes: WP_079728106.1, WP_077055147.1, WP_079728318.1, WP_079728323.1, WP_079728349.1, WP_079728429.1, WP_079728414.1, WP_077052833.1, WP_077053461.1, WP_079728829.1, WP_079728350.1, WP_079728352.1, WP_079727677.1, WP_079728568.1, WP_079727223.1, WP_079727248.1, WP_079727225.1, WP_079728150.1, WP_079728351.1